acetate conversion to acetyl-CoA

Organism: Capsicum annuum
Source: CannuumCyc enzyme list, placed on PMN pathways by enzyme name (computationally predicted pathway/genome database)

Steps:
1. coenzyme A + acetate + ATP <=> acetyl-CoA + diphosphate + AMP (EC 6.2.1.1; ACETATE--COA-LIGASE-RXN)
   enzyme: acetyl-CoA synthetase (AMP-forming), encoded by CA12g21320, CA12g22910, CA01g14120, CA00g62980, CA02g31400, CA02g31410, CA03g29240

Genes (7): CA12g21320, CA12g22910, CA01g14120, CA00g62980, CA02g31400, CA02g31410, CA03g29240

Identifier: PWY0-1313
Synonyms: acetic acid conversion to acetyl-CoA
Pathway class: Carboxylic Acid Degradation
Evidence in the reference record: experimental

Summary (from the reference record of this pathway):
This pathway is widely spread, and is found in archaea, bacteria and eukarya.

When halophilic archaebacteria grow on glucose they form acetate which is excreted into the medium. This conversion is catalyzed by the enzyme acetate-CoA ligase (ADP-forming) (see acetate formation from acetyl-CoA II). In stationary phase the cells consume the excreted acetate, in a pathway that involves its conversion back to acetyl-CoA. This reverse reaction is not catalyzed by acetate-CoA ligase (ADP-forming), but by acetyl-CoA synthetase (AMP-forming) [PMID 11409546].

In yeasts, respiratory dissimilation of pyruvate is initiated by its conversion into acetyl-CoA, which occurs either a direct reaction catalyzed by the mitochondrial pyruvate dehydrogenase complex, or via an indirect route, involving pyruvate decarboxylase, acetaldehyde dehydrogenase and acetyl-coenzyme A synthetase [PMID 13522696, 8012582].

Acetate plays multiple roles in the metabolism of Escherichia coli K-12. In the absence of other substrates acetate can serve as a total source of carbon and energy. The acs pathway (named after the acs gene, which encodes acetyl-CoA synthetase (AMP-forming) in this organism) is an inducible pathway that plays a major role in the aerobic utilization of acetate. Mutant strains blocked in the acs pathway grow poorly on acetate. Mutants blocked in both pathways are unable to grow on acetate. Because it is a high-affinity system, the acs pathway is the major scavenger of acetate when extracellular concentrations of it are low. It also enables Escherichia coli to utilize propanoate. Reviewed in Clark, D.P. and John E. Cronan. EcoSal module 3.4.4 [ECOSAL].
